# Bostr.25494s0035 targets

Organism: Boechera stricta
Source: PlantRegMap
Method: promoter motif matches that lie in conserved elements or pass the FunTFBS conservation filter

Targets with a functional binding site (FunTFBS) (4):
Bostr.26527s0188, Bostr.13129s0128, Bostr.12659s0133, Bostr.8705s0006

Targets with a motif in a conserved element (72):
Bostr.28625s0309, Bostr.20129s0308, Bostr.5325s0044, Bostr.0556s0035, Bostr.7867s0272, Bostr.20055s0007, Bostr.30057s0098, Bostr.18351s0149, Bostr.18351s0196, Bostr.7128s0348, Bostr.7867s1171, Bostr.10058s0036, Bostr.29827s0183, Bostr.10273s0310, Bostr.7903s0126, Bostr.3359s0138, Bostr.22157s0133, Bostr.7128s0223, Bostr.7365s0055, Bostr.13158s0117, Bostr.26675s0075, Bostr.26675s0408, Bostr.26675s0127, Bostr.26833s0599, Bostr.13129s0172,
Bostr.6251s0003, Bostr.10273s0215, Bostr.7867s1097, Bostr.9638s0048, Bostr.21554s0006, Bostr.23794s0746, Bostr.20903s0200, Bostr.7867s0378, Bostr.12659s0385, Bostr.12659s0249, Bostr.7128s0224, Bostr.2128s0117, Bostr.2902s0162, Bostr.7128s0681, Bostr.25494s0031, Bostr.7903s0127, Bostr.7867s0946, Bostr.26675s0169, Bostr.25219s0171, Bostr.26675s0396, Bostr.7903s0131, Bostr.23794s0173, Bostr.13175s0078, Bostr.1460s0021, Bostr.19424s0633,
Bostr.0556s0342, Bostr.25494s0032, Bostr.0597s0005, Bostr.6251s0002, Bostr.28625s0059, Bostr.0556s0292, Bostr.26675s0145, Bostr.29044s0018, Bostr.1460s0175, Bostr.19046s0072, Bostr.0556s0036, Bostr.26675s0032, Bostr.7867s1056, Bostr.20129s0309, Bostr.3640s0056, Bostr.2983s0135, Bostr.12659s0342, Bostr.18473s0305, Bostr.20903s0207, Bostr.6864s0211, Bostr.2902s0012, Bostr.12659s0113
